Organism: Candidatus Pelagisphaera phototrophica, genome GCF_014529625.1 (Verrucomicrobiota); 2 of 6 orthologous groups of one pathway present.

- PpsA, Phosphoenolpyruvate synthase/pyruvate phosphate dikinase (COG0574; EC 2.7.9.1;EC 2.7.9.2): GA004_RS12325 (WP_283394169.1, 919 aa)
- SuhB, Archaeal fructose-1,6-bisphosphatase (COG0483; EC 3.1.3.11): GA004_RS00550 (WP_283395335.1, 254 aa), GA004_RS13075 (WP_283394318.1, 264 aa), GA004_RS14165 (WP_283394528.1, 276 aa)
Not found in this genome: PckA (COG1866), PckG (COG1274), Fbp (COG0158), FbpC (COG3855)

Pathway or system: Gluconeogenesis.
